Glycine, serine and threonine metabolism - Salinarchaeum sp. Harcht-Bsk1
KEGG pathway sali00260
Organism: Salinarchaeum sp. Harcht-Bsk1 (Prokaryotes > Archaea > Methanobacteriota > Salinarchaeum)
Projected from a reference pathway through KEGG orthologs, so not all of it need apply to this organism.
Class: Metabolism > Amino acid metabolism

[Threonine biosynthesis, aspartate => homoserine => threonine (module M00018, complete in this genome)]
1) L-Aspartate => 4-Phospho-L-aspartate. ATP + L-Aspartate <=> ADP + 4-Phospho-L-aspartate (R00480, EC 2.7.2.4). Catalysed by aspartate kinase: L593_08650.
2) 4-Phospho-L-aspartate => L-Aspartate 4-semialdehyde. L-Aspartate 4-semialdehyde + Orthophosphate + NADP+ <=> 4-Phospho-L-aspartate + NADPH + H+ (R02291, EC 1.2.1.11). Catalysed by aspartate-semialdehyde dehydrogenase: L593_10400.
3) L-Aspartate 4-semialdehyde <=> L-Homoserine. L-Homoserine + NAD+ <=> L-Aspartate 4-semialdehyde + NADH + H+ (R01773, EC 1.1.1.3). Catalysed by homoserine dehydrogenase: L593_07715. Alternatively: L-Homoserine + NADP+ <=> L-Aspartate 4-semialdehyde + NADPH + H+ (R01775, EC 1.1.1.3). Catalysed by homoserine dehydrogenase: L593_07715.
4) L-Homoserine => O-Phospho-L-homoserine. ATP + L-Homoserine <=> ADP + O-Phospho-L-homoserine (R01771, EC 2.7.1.39). Catalysed by homoserine kinase: L593_13785.
5) O-Phospho-L-homoserine => L-Threonine. O-Phospho-L-homoserine + H2O <=> L-Threonine + Orthophosphate (R01466, EC 4.2.3.1). Catalysed by threonine synthase: L593_00885, L593_07180, L593_15030, L593_15110.

[Glycine cleavage system (module M00621, complete in this genome)]
1) Glycine + Lipoylprotein <=> [Protein]-S8-aminomethyldihydrolipoyllysine + CO2 (R03425, EC 1.4.4.2). Catalysed by glycine cleavage system P protein (glycine dehydrogenase) subunit 1: L593_06655; glycine cleavage system P protein (glycine dehydrogenase) subunit 2: L593_06650.
2) [Protein]-S8-aminomethyldihydrolipoyllysine + Tetrahydrofolate <=> Dihydrolipoylprotein + 5,10-Methylenetetrahydrofolate + Ammonia (R04125, EC 2.1.2.10). Catalysed by glycine cleavage system T protein (aminomethyltransferase): gcvT (L593_05735), L593_13255.
3) Dihydrolipoylprotein => Lipoylprotein. Dihydrolipoylprotein + NAD+ <=> Lipoylprotein + NADH + H+ (R03815, EC 1.8.1.4). Catalysed by dihydrolipoyl dehydrogenase: L593_09470.
4) From the substrate of step 2: Glycine + Tetrahydrofolate => Ammonia + 5,10-Methylenetetrahydrofolate. Glycine + Tetrahydrofolate + NAD+ <=> 5,10-Methylenetetrahydrofolate + Ammonia + CO2 + NADH + H+ (R01221, EC 1.4.1.27). Catalysed by glycine cleavage system P protein (glycine dehydrogenase) subunit 1: L593_06655; glycine cleavage system P protein (glycine dehydrogenase) subunit 2: L593_06650; dihydrolipoyl dehydrogenase: L593_09470; glycine cleavage system T protein (aminomethyltransferase): gcvT, L593_13255; glycine cleavage system H protein: L593_05730.

[Serine biosynthesis, glycerate-3P => serine (module M00020, partly present)]
1) 3-Phospho-D-glycerate <=> 3-Phosphonooxypyruvate. 3-Phospho-D-glycerate + NAD+ <=> 3-Phosphonooxypyruvate + NADH + H+ (R01513, EC 1.1.1.95). Catalysed by D-3-phosphoglycerate dehydrogenase / 2-oxoglutarate reductase: L593_07170, L593_08075.
2) 3-Phosphonooxypyruvate <=> O-Phospho-L-serine. Reaction R04173. No gene is listed for this step.
3) O-Phospho-L-serine => L-Serine. O-Phospho-L-serine + H2O <=> L-Serine + Orthophosphate (R00582, EC 3.1.3.3). Catalysed by phosphoserine phosphatase: L593_03375.

[Further reactions]
  Glycine <=> L-Serine. 5,10-Methylenetetrahydrofolate + Glycine + H2O <=> Tetrahydrofolate + L-Serine (R00945, EC 2.1.2.1). Catalysed by glycine hydroxymethyltransferase: glyA (L593_07460), glyA (L593_13500).
  L-Serine => Pyruvate. L-Serine <=> Pyruvate + Ammonia (R00220, EC 4.3.1.19). Catalysed by threonine dehydratase: L593_03380.
  L-Cystathionine <=> L-Cysteine. L-Cystathionine + H2O <=> L-Cysteine + Ammonia + 2-Oxobutanoate (R01001, EC 4.4.1.1). Catalysed by cystathionine gamma-lyase: L593_01415.
  L-Threonine <=> Glycine. L-Threonine <=> Glycine + Acetaldehyde (R00751, EC 4.1.2.48). Catalysed by threonine aldolase: L593_08175.
  Glycine <=> Glyoxylate. Glycine + 2-Oxoglutarate <=> Glyoxylate + L-Glutamate (R00372, EC 2.6.1.44). Catalysed by alanine-glyoxylate transaminase / serine-glyoxylate transaminase / serine-pyruvate transaminase: L593_05655.
  Glycine <=> L-Allothreonine. L-Allothreonine <=> Glycine + Acetaldehyde (R06171, EC 4.1.2.48). Catalysed by threonine aldolase: L593_08175.
  L-Threonine => 2-Oxobutanoate. L-Threonine <=> 2-Oxobutanoate + Ammonia (R00996, EC 4.3.1.19). Catalysed by threonine dehydratase: L593_03380.
  L-Serine <=> Hydroxypyruvate. L-Serine + Pyruvate <=> Hydroxypyruvate + L-Alanine (R00585, EC 2.6.1.51). Catalysed by alanine-glyoxylate transaminase / serine-glyoxylate transaminase / serine-pyruvate transaminase: L593_05655.
  L-Serine <=> Glycine. L-Serine + Glyoxylate <=> Hydroxypyruvate + Glycine (R00588, EC 2.6.1.45). Catalysed by alanine-glyoxylate transaminase / serine-glyoxylate transaminase / serine-pyruvate transaminase: L593_05655.
  L-Serine => L-Tryptophan. L-Serine + Indoleglycerol phosphate <=> L-Tryptophan + D-Glyceraldehyde 3-phosphate + H2O (R02722, EC 4.2.1.20). Catalysed by tryptophan synthase alpha chain: trpA (L593_00080); tryptophan synthase beta chain: L593_00085, L593_02280.
  D-Glycerate => 2-Phospho-D-glycerate. D-Glycerate + ATP <=> 2-Phospho-D-glycerate + ADP (R08572, EC 2.7.1.165). Catalysed by glycerate 2-kinase: L593_08705.
  2-Phospho-D-glycerate <=> 3-Phospho-D-glycerate (R01518, EC 5.4.2.12). Catalysed by 2,3-bisphosphoglycerate-independent phosphoglycerate mutase: L593_11605.

[Modules complete in this genome]
  Threonine biosynthesis, aspartate => homoserine => threonine (M00018)
  Glycine cleavage system (M00621)
